Carnitine metabolism in Salmonella bongori serovar 66:z41:- str. SA19983605

Class: Amine and polyamine metabolism. Proteins placed by automatic annotation (unreviewed entries).

Member: crotonobetainyl-CoA hydratase (EC 4.2.1.149). Genes: caiD (LFZ56_18140, A0A248KCM5)
  (R)-carnitinyl-CoA = crotonobetainyl-CoA + H2O [RHEA:28338]
Member: L-carnitine CoA-transferase (EC 2.8.3.21). Genes: caiB (LFZ56_18130, A0A248KDA7)
  crotonobetainyl-CoA + (R)-carnitine = crotonobetaine + (R)-carnitinyl-CoA [RHEA:28526]
  4-(trimethylamino)butanoyl-CoA + (R)-carnitine = (R)-carnitinyl-CoA + 4-(trimethylamino)butanoate [RHEA:28418]
Member. Genes: caiT (LFZ56_18120, A0A248KD64)
  4-(trimethylamino)butanoate(in) + (R)-carnitine(out) = 4-(trimethylamino)butanoate(out) + (R)-carnitine(in) [RHEA:29427]
Member: crotonobetainyl-CoA reductase (EC 1.3.8.13). Genes: caiA (LFZ56_18125, A0A248KCV0)
  4-(trimethylamino)butanoyl-CoA + oxidized [electron-transfer flavoprotein] + H(+) = crotonobetainyl-CoA + reduced [electron-transfer flavoprotein] [RHEA:51584]
Other members. Genes: fixA (LFZ56_18110, A0A248KCN5), fixB (LFZ56_18105, A0A248KD74), caiE (LFZ56_18145, A0A248KDY0)
